RNA processing > RNA surveillance > mRNA deadenylation-dependent decay > mRNA decapping complex > regulatory component DCP1
Eucalyptus grandis, MapMan bin assignment (PLAZA 5.0)

Identifier: 16.4.2.2.1
Parent bin: RNA processing > RNA surveillance > mRNA deadenylation-dependent decay > mRNA decapping complex

Genes assigned to this bin (2):
- LOC104447428 (mRNA-decapping enzyme-like protein)
- LOC104433958 (mRNA-decapping enzyme-like protein)
